Ligand: DSG1
Organism: Pan troglodytes

Receptors in cell-cell communication lists:
DSC1: listed by ConnectomeDB2025; inferred from the human pair; PMID 27298358
DSC2: listed by ConnectomeDB2025; inferred from the human pair; PMID 27298358
DSC3: listed by ConnectomeDB2025; inferred from the human pair; PMID 27298358